One subsystem of AGORA2 Clostridioides difficile ERR1204032, a genome-scale metabolic model of Clostridioides difficile ERR1204032, version 2.01: 14 reactions and 9 genes.

reaction | equation | compartment | EC | gene rule | PMID
DCMP Deaminase | dCMP + H2O + H+ <=> dUMP + Ammonium | cytosol | 3.5.4.12 | ERR1204032.contigs.RAST.CDS.1635 or ERR1204032.contigs.RAST.CDS.1278 | -
5-Nucleotidase (dUMP) | dUMP + H2O => Deoxyuridine + phosphate | cytosol | 3.1.3.5, 3.1.3.89 | ERR1204032.contigs.RAST.CDS.3528 | -
Dihydropyrimidinase (5, 6-Dihydrouracil) | 5,6-dihydrouracil + H2O => N-carbamoyl-beta-alaninate + H+ | cytosol | 3.5.2.2 | ERR1204032.contigs.RAST.CDS.134 or ERR1204032.contigs.RAST.CDS.654 | -
Dihydropyrimidinase (Dihydrothymine) | 5,6-dihydrothymine + H2O => 3-Ureidoisobutyrate + H+ | cytosol | 3.5.2.2 | ERR1204032.contigs.RAST.CDS.654 or ERR1204032.contigs.RAST.CDS.134 | -
DUTP Diphosphatase | dUTP + H2O => dUMP + H+ + Diphosphate | cytosol | 3.6.1.-, 3.6.1.23, 3.6.1.9 | ERR1204032.contigs.RAST.CDS.3387 | -
5-Nucleotidase (dCMP) | dCMP + H2O => Deoxycytidine + phosphate | cytosol | 3.1.3.5, 3.1.3.89 | ERR1204032.contigs.RAST.CDS.3528 | -
Deoxycytidine Deaminase | Deoxycytidine + H2O + H+ => Deoxyuridine + Ammonium | cytosol | 3.5.4.5 | ERR1204032.contigs.RAST.CDS.3424 | -
5-Nucleotidase (CMP) | CMP + H2O => Cytidine + phosphate | cytosol | 3.1.3.5, 3.1.3.91 | ERR1204032.contigs.RAST.CDS.3528 | -
Cytidine Deaminase | Cytidine + H2O + H+ => Ammonium + Uridine | cytosol | 3.5.4.5 | ERR1204032.contigs.RAST.CDS.3424 | -
Pyrimidine-Nucleoside Phosphorylase (Uracil) | phosphate + Uridine <=> alpha-D-Ribose 1-phosphate + uracil | cytosol | 2.4.2.2, 2.4.2.3 | ERR1204032.contigs.RAST.CDS.1799 | -
pyrimidine nucleoside phosphorylase cytosine | cytosine + alpha-D-Ribose 1-phosphate <=> Cytidine + phosphate | cytosol | 2.4.2.2 | ERR1204032.contigs.RAST.CDS.1799 | -
5-Nucleotidase (dTMP) | dTMP + H2O => phosphate + Thymidine | cytosol | 3.1.3.35, 3.1.3.5, 3.1.3.89 | ERR1204032.contigs.RAST.CDS.3528 | -
P1,P4-Bis(5-nucleosyl)-tetraphosphate nucleotidohydrolase | H2O + P1,P4-Bis(5-uridyl) tetraphosphate; UppppU <=> 2 H+ + UMP + UTP | cytosol | 3.6.1.17 | ERR1204032.contigs.RAST.CDS.3434 | -
5-Nucleotidase (UMP) | H2O + UMP => phosphate + Uridine | cytosol | 3.1.3.5 | ERR1204032.contigs.RAST.CDS.3528 | -

Genes: ERR1204032.contigs.RAST.CDS.3424, ERR1204032.contigs.RAST.CDS.1635, ERR1204032.contigs.RAST.CDS.1278, ERR1204032.contigs.RAST.CDS.134, ERR1204032.contigs.RAST.CDS.654, ERR1204032.contigs.RAST.CDS.3387, ERR1204032.contigs.RAST.CDS.3528, ERR1204032.contigs.RAST.CDS.1799, ERR1204032.contigs.RAST.CDS.3434

Subsystem: Pyrimidine catabolism